Fatty acid beta-oxidation in Leptospira semungkisensis

Class: Lipid metabolism. Proteins placed by automatic annotation (unreviewed entries).

Other members. Genes: EHO59_00260 (A0A4R9G5F6)
